LOC104100322 targets
Nicotiana tomentosiformis, PlantRegMap

Genes with the motif in their promoter (881):
LOC104084458, LOC104084484, LOC104084509, LOC104084551, LOC104084555, LOC104084583, LOC104084588, LOC104084599, LOC104084615, LOC104084803, LOC104084867, LOC104084955, LOC104084961, LOC104085060, LOC104085105, LOC104085110, LOC104085142, LOC104085162, LOC104085185, LOC104085191, LOC104085211, LOC104085214, LOC104085291, LOC104085373, LOC104085393,
LOC104085440, LOC104085455, LOC104085515, LOC104085561, LOC104085733, LOC104085794, LOC104085932, LOC104086113, LOC104086143, LOC104086249, LOC104086257, LOC104086290, LOC104086295, LOC104086361, LOC104086367, LOC104086375, LOC104086401, LOC104086512, LOC104086533, LOC104086534, LOC104086655, LOC104086706, LOC104086815, LOC104086822, LOC104086830,
LOC104086994, LOC104087049, LOC104087052, LOC104087068, LOC104087078, LOC104087196, LOC104087209, LOC104087250, LOC104087253, LOC104087279, LOC104087294, LOC104087303, LOC104087363, LOC104087433, LOC104087539, LOC104087565, LOC104087584, LOC104087598, LOC104087600, LOC104087622, LOC104087673, LOC104087736, LOC104087740, LOC104087762, LOC104087816,
LOC104087895, LOC104087905, LOC104087920, LOC104087923, LOC104087933, LOC104088015, LOC104088024, LOC104088146, LOC104088186, LOC104088335, LOC104088500, LOC104088522, LOC104088536, LOC104088545, LOC104088555, LOC104088570, LOC104088583, LOC104088670, LOC104088687, LOC104088700, LOC104088715, LOC104088716, LOC104088723, LOC104088863, LOC104088901,
LOC104088955, LOC104088996, LOC104089017, LOC104089137, LOC104089170, LOC104089198, LOC104089221, LOC104089357, LOC104089374, LOC104089383, LOC104089428, LOC104089429, LOC104089469, LOC104089474, LOC104089555, LOC104089690, LOC104089710, LOC104089712, LOC104089742, LOC104089753, LOC104089768, LOC104089895, LOC104089955, LOC104089962, LOC104090059,
LOC104090072, LOC104090093, LOC104090099, LOC104090120, LOC104090185, LOC104090199, LOC104090212, LOC104090231, LOC104090270, LOC104090284, LOC104090293, LOC104090401, LOC104090432, LOC104090439, LOC104090453, LOC104090559, LOC104090571, LOC104090687, LOC104090699, LOC104090719, LOC104090774, LOC104090798, LOC104090809, LOC104090811, LOC104090828,
LOC104090837, LOC104090903, LOC104090908, LOC104090919, LOC104090936, LOC104091023, LOC104091030, LOC104091071, LOC104091115, LOC104091152, LOC104091219, LOC104091230, LOC104091232, LOC104091233, LOC104091235, LOC104091446, LOC104091515, LOC104091731, LOC104091787, LOC104091804, LOC104091812, LOC104091819, LOC104091824, LOC104091919, LOC104091920,
LOC104091981, LOC104091999, LOC104092000, LOC104092005, LOC104092014, LOC104092031, LOC104092044, LOC104092052, LOC104092226, LOC104092265, LOC104092284, LOC104092295, LOC104092301, LOC104092334, LOC104092353, LOC104092356, LOC104092414, LOC104092434, LOC104092480, LOC104092485, LOC104092589, LOC104092676, LOC104092694, LOC104092699, LOC104092738,
LOC104092748, LOC104092852, LOC104092899, LOC104092929, LOC104092952, LOC104092967, LOC104093011, LOC104093049, LOC104093263, LOC104093282, LOC104093333, LOC104093336, LOC104093358, LOC104093429, LOC104093439, LOC104093489, LOC104093532, LOC104093593, LOC104093624, LOC104093632, LOC104093707, LOC104093730, LOC104093773, LOC104093891, LOC104093936,
LOC104093944, LOC104093954, LOC104093955, LOC104093958, LOC104093962, LOC104094022, LOC104094092, LOC104094101, LOC104094157, LOC104094161, LOC104094181, LOC104094251, LOC104094268, LOC104094342, LOC104094344, LOC104094422, LOC104094495, LOC104094517, LOC104094665, LOC104094723, LOC104094725, LOC104094754, LOC104094756, LOC104094781, LOC104094873,
LOC104094944, LOC104095065, LOC104095076, LOC104095109, LOC104095167, LOC104095186, LOC104095239, LOC104095285, LOC104095309, LOC104095329, LOC104095358, LOC104095399, LOC104095430, LOC104095441, LOC104095472, LOC104095520, LOC104095539, LOC104095561, LOC104095600, LOC104095698, LOC104095719, LOC104095734, LOC104095774, LOC104095793, LOC104095794,
LOC104095845, LOC104095867, LOC104095986, LOC104096029, LOC104096043, LOC104096071, LOC104096089, LOC104096092, LOC104096116, LOC104096121, LOC104096158, LOC104096249, LOC104096280, LOC104096282, LOC104096299, LOC104096381, LOC104096393, LOC104096477, LOC104096511, LOC104096513, LOC104096618, LOC104096633, LOC104096651, LOC104096731, LOC104096739,
LOC104096785, LOC104096893, LOC104096913, LOC104096929, LOC104096989, LOC104097027, LOC104097073, LOC104097078, LOC104097088, LOC104097101, LOC104097119, LOC104097145, LOC104097298, LOC104097468, LOC104097478, LOC104097492, LOC104097520, LOC104097554, LOC104097559, LOC104097584, LOC104097621, LOC104097626, LOC104097634, LOC104097667, LOC104097681,
LOC104097713, LOC104097721, LOC104097763, LOC104097882, LOC104097968, LOC104097975, LOC104098109, LOC104098126, LOC104098129, LOC104098200, LOC104098231, LOC104098238, LOC104098385, LOC104098400, LOC104098412, LOC104098420, LOC104098447, LOC104098458, LOC104098470, LOC104098518, LOC104098563, LOC104098569, LOC104098587, LOC104098597, LOC104098668,
LOC104098688, LOC104098768, LOC104098774, LOC104098792, LOC104098798, LOC104098887, LOC104098976, LOC104098980, LOC104099018, LOC104099025, LOC104099115, LOC104099183, LOC104099186, LOC104099235, LOC104099247, LOC104099279, LOC104099301, LOC104099333, LOC104099339, LOC104099368, LOC104099381, LOC104099538, LOC104099593, LOC104099607, LOC104099637,
LOC104099759, LOC104099792, LOC104099873, LOC104099940, LOC104099968, LOC104099988, LOC104100038, LOC104100070, LOC104100129, LOC104100149, LOC104100216, LOC104100238, LOC104100320, LOC104100446, LOC104100568, LOC104100599, LOC104100625, LOC104100715, LOC104100739, LOC104100762, LOC104100779, LOC104100787, LOC104100806, LOC104100888, LOC104101013,
LOC104101014, LOC104101079, LOC104101165, LOC104101193, LOC104101205, LOC104101208, LOC104101249, LOC104101330, LOC104101344, LOC104101361, LOC104101407, LOC104101488, LOC104101518, LOC104101623, LOC104101675, LOC104101731, LOC104101745, LOC104101852, LOC104101893, LOC104101913, LOC104101960, LOC104102003, LOC104102018, LOC104102078, LOC104102112,
LOC104102123, LOC104102156, LOC104102170, LOC104102278, LOC104102313, LOC104102329, LOC104102356, LOC104102411, LOC104102425, LOC104102504, LOC104102560, LOC104102568, LOC104102586, LOC104102602, LOC104102612, LOC104102688, LOC104102690, LOC104102698, LOC104102712, LOC104102723, LOC104102725, LOC104102768, LOC104102800, LOC104102865, LOC104102885,
LOC104102927, LOC104102939, LOC104103037, LOC104103117, LOC104103159, LOC104103174, LOC104103248, LOC104103401, LOC104103405, LOC104103410, LOC104103564, LOC104103574, LOC104103778, LOC104103794, LOC104103819, LOC104103950, LOC104103975, LOC104104293, LOC104104355, LOC104104611, LOC104104612, LOC104104644, LOC104104664, LOC104104669, LOC104104688,
LOC104104712, LOC104104731, LOC104104874, LOC104104959, LOC104105026, LOC104105046, LOC104105048, LOC104105094, LOC104105201, LOC104105208, LOC104105215, LOC104105250, LOC104105301, LOC104105358, LOC104105424, LOC104105487, LOC104105491, LOC104105589, LOC104105644, LOC104105707, LOC104105814, LOC104105848, LOC104105902, LOC104105957, LOC104105962,
LOC104106033, LOC104106068, LOC104106077, LOC104106089, LOC104106175, LOC104106176, LOC104106220, LOC104106334, LOC104106392, LOC104106396, LOC104106477, LOC104106494, LOC104106545, LOC104106547, LOC104106594, LOC104106606, LOC104106728, LOC104106772, LOC104106787, LOC104106799, LOC104106944, LOC104106946, LOC104106957, LOC104106974, LOC104107032,
LOC104107037, LOC104107080, LOC104107172, LOC104107219, LOC104107256, LOC104107369, LOC104107401, LOC104107564, LOC104107635, LOC104107719, LOC104107740, LOC104107821, LOC104107858, LOC104107861, LOC104107863, LOC104107865, LOC104108020, LOC104108110, LOC104108113, LOC104108117, LOC104108122, LOC104108138, LOC104108165, LOC104108191, LOC104108214,
LOC104108300, LOC104108330, LOC104108346, LOC104108349, LOC104108377, LOC104108381, LOC104108387, LOC104108420, LOC104108480, LOC104108491, LOC104108508, LOC104108511, LOC104108522, LOC104108558, LOC104108566, LOC104108602, LOC104108625, LOC104108639, LOC104108706, LOC104108733, LOC104108800, LOC104108849, LOC104109186, LOC104109202, LOC104109205,
LOC104109247, LOC104109276, LOC104109360, LOC104109369, LOC104109454, LOC104109501, LOC104109581, LOC104109584, LOC104109609, LOC104109650, LOC104109669, LOC104109695, LOC104109727, LOC104109830, LOC104109836, LOC104109838, LOC104109914, LOC104110029, LOC104110036, LOC104110078, LOC104110117, LOC104110164, LOC104110170, LOC104110187, LOC104110229,
LOC104110231, LOC104110232, LOC104110273, LOC104110274, LOC104110295, LOC104110296, LOC104110380, LOC104110452, LOC104110485, LOC104110551, LOC104110562, LOC104110579, LOC104110607, LOC104110719, LOC104110808, LOC104110812, LOC104110851, LOC104110879, LOC104110913, LOC104110990, LOC104111059, LOC104111077, LOC104111150, LOC104111186, LOC104111248,
LOC104111281, LOC104111340, LOC104111446, LOC104111531, LOC104111539, LOC104111582, LOC104111590, LOC104111598, LOC104111642, LOC104111668, LOC104111674, LOC104111745, LOC104111755, LOC104111759, LOC104111770, LOC104111836, LOC104111883, LOC104111929, LOC104111962, LOC104111968, LOC104112000, LOC104112025, LOC104112033, LOC104112229, LOC104112244,
LOC104112315, LOC104112431, LOC104112436, LOC104112460, LOC104112490, LOC104112528, LOC104112542, LOC104112575, LOC104112629, LOC104112658, LOC104112708, LOC104112733, LOC104112748, LOC104112751, LOC104112774, LOC104112829, LOC104112924, LOC104112946, LOC104112971, LOC104112974, LOC104113044, LOC104113050, LOC104113065, LOC104113138, LOC104113170,
LOC104113216, LOC104113308, LOC104113312, LOC104113391, LOC104113427, LOC104113533, LOC104113548, LOC104113579, LOC104113599, LOC104113611, LOC104113613, LOC104113684, LOC104113695, LOC104113916, LOC104113937, LOC104114041, LOC104114079, LOC104114088, LOC104114104, LOC104114141, LOC104114174, LOC104114175, LOC104114214, LOC104114233, LOC104114275,
LOC104114292, LOC104114320, LOC104114322, LOC104114369, LOC104114388, LOC104114539, LOC104114576, LOC104114630, LOC104114708, LOC104114718, LOC104114723, LOC104114815, LOC104114824, LOC104114827, LOC104114852, LOC104114876, LOC104114905, LOC104114931, LOC104114951, LOC104114968, LOC104114989, LOC104114994, LOC104114999, LOC104115004, LOC104115081,
LOC104115119, LOC104115139, LOC104115244, LOC104115272, LOC104115297, LOC104115305, LOC104115311, LOC104115329, LOC104115385, LOC104115436, LOC104115458, LOC104115504, LOC104115520, LOC104115524, LOC104115527, LOC104115601, LOC104115689, LOC104115762, LOC104115835, LOC104115845, LOC104115980, LOC104116023, LOC104116066, LOC104116068, LOC104116071,
LOC104116120, LOC104116139, LOC104116298, LOC104116342, LOC104116396, LOC104116492, LOC104116501, LOC104116624, LOC104116628, LOC104116683, LOC104116733, LOC104116767, LOC104116847, LOC104116854, LOC104116862, LOC104116933, LOC104116958, LOC104116966, LOC104117081, LOC104117198, LOC104117242, LOC104117284, LOC104117295, LOC104117322, LOC104117395,
LOC104117458, LOC104117481, LOC104117502, LOC104117531, LOC104117603, LOC104117672, LOC104117773, LOC104117864, LOC104117974, LOC104118053, LOC104118111, LOC104118178, LOC104118193, LOC104118263, LOC104118288, LOC104118300, LOC104118330, LOC104118465, LOC104118486, LOC104118536, LOC104118558, LOC104118685, LOC104118705, LOC104118763, LOC104118792,
LOC104118869, LOC104118919, LOC104118927, LOC104118964, LOC104118985, LOC104119018, LOC104119021, LOC104119033, LOC104119103, LOC104119207, LOC104119247, LOC104119251, LOC104119306, LOC104119311, LOC104119352, LOC104119374, LOC104119380, LOC104119446, LOC104119510, LOC104119658, LOC104119698, LOC104119792, LOC104119812, LOC104119814, LOC104119866,
LOC104119883, LOC104119908, LOC104119966, LOC104119991, LOC104120002, LOC104120003, LOC104120005, LOC104120063, LOC104120108, LOC104120170, LOC104120205, LOC104120240, LOC104120259, LOC104120291, LOC104120351, LOC104120429, LOC104120433, LOC104120470, LOC104120504, LOC104120533, LOC104120550, LOC104120582, LOC104120608, LOC104120694, LOC104120699,
LOC104120832, LOC104120863, LOC104120873, LOC104120886, LOC104120895, LOC104120938, LOC104120943, LOC104120946, LOC104121029, LOC104121091, LOC104121103, LOC104121135, LOC104121165, LOC104121184, LOC104121223, LOC104121273, LOC104121280, LOC104121307, LOC104121320, LOC104121401, LOC104121506, LOC104121651, LOC104121700, TRNAD-GUC, TRNAF-GAA,
TRNAH-GUG, TRNAI-AAU, TRNAL-AAG, TRNAM-CAU, TRNAP-UGG, TRNAS-AGA
